Organism: Amycolatopsis eburnea. Proteins placed by automatic annotation (unreviewed entries).

Sub-pathway: 1-deoxy-D-xylulose 5-phosphate from D-glyceraldehyde 3-phosphate and pyruvate
Step 1 of 1: 1-deoxy-D-xylulose-5-phosphate synthase (EC 2.2.1.7). Genes: dxs (EIY87_43180, A0A427SWE6)
  D-glyceraldehyde 3-phosphate + pyruvate + H(+) = 1-deoxy-D-xylulose 5-phosphate + CO2 [RHEA:12605]

Pathway: 1-deoxy-D-xylulose 5-phosphate biosynthesis (metabolic intermediate biosynthesis) in Amycolatopsis eburnea.
